Carbohydrate-active enzymes of one genome, by CAZy family (locus or protein name [GenBank protein]).
Glycoside Hydrolases (GH) in 17 proteins; GlycosylTransferases (GT) in 20 proteins; Carbohydrate Esterases (CE) in 4 proteins; Carbohydrate-Binding Modules (CBM) in 5 proteins

GH3
  H2677_02295 (NagZ) [QUY37052.1]
GH23
  H2677_14690 [QUY36461.1]
  H2677_15860 [QUY38295.1]
  H2677_13240 [QUY36196.1]
  H2677_15875 [QUY38251.1]
  H2677_14695 [QUY38233.1]
  H2677_11535 [QUY38207.1]
  H2677_11520 [QUY35880.1]
GH23+CBM50+CBM50+CBM50+CBM50+CBM50+CBM50+CBM50+CBM50
  H2677_10610 [QUY35720.1]
GH24
  H2677_09165 [QUY35447.1]
GH25
  H2677_14610 [QUY36445.1]
GH103
  H2677_06740 (MltB) [QUY37849.1]
  H2677_15595 [QUY38242.1]
GH108
  H2677_10000 [QUY35610.1]
GHnc
  H2677_05025 (MltG) [QUY37545.1]
  H2677_06735 [QUY37848.1]
GT2
  H2677_06050 [QUY38148.1]
  H2677_11265 (PgaC) [QUY35838.1]
  H2677_15295 [QUY36566.1]
  H2677_11025 [QUY35795.1]
GT4
  H2677_15280 [QUY36563.1]
  H2677_13025 [QUY36160.1]
GT19
  H2677_08220 (LpxB) [QUY35277.1]
GT25
  H2677_12885 [QUY36133.1]
  H2677_12860 [QUY36128.1]
GT28
  H2677_00680 (MurG) [QUY36764.1]
GT30
  H2677_00805 [QUY36788.1]
GT51
  H2677_07085 (MrcB) [QUY37910.1]
  H2677_01300 (PonA) [QUY36875.1]
  H2677_11080 (MtgA) [QUY35805.1]
GT73
  H2677_12870 [QUY36130.1]
GT119
  H2677_05535 (RodA) [QUY37636.1]
  H2677_06745 (RodA) [QUY37850.1]
  H2677_14380 (FtsW) [QUY36403.1]
GTnc
  H2677_15305 [QUY36568.1]
  H2677_12880 [QUY36132.1]
CE4
  H2677_11725 (PgaB) [QUY35919.1]
  H2677_06425 (PuuE) [QUY37790.1]
CE4+GH153
  H2677_11270 (PgaB) [QUY35839.1]
CE11
  H2677_00710 [QUY36770.1]
CBM50
  H2677_14790 [QUY36474.1]
  H2677_03900 (LysM) [QUY37340.1]
  H2677_05855 [QUY37695.1]
CBMnc
  H2677_09510 [QUY35515.1]

This is Acinetobacter junii YR7.